Coccomyxa subellipsoidea C-169: transport reactions

Source: CsubellipsoideaCyc

Reactions:
- H+ [in] + ATP [in] + H2O [in] <=> 2 H+ [out] + ADP [in] + phosphate [in] (EC 3.6.3.6; 3.6.3.6-RXN)
   enzyme: plasma membrane H+-ATPase, encoded by 49038, 66048, 64218, 16699, 16800, 23431; evidence: computational
- Zn2+ [in] + ATP [in] + H2O [in] => Zn2+ [out] + ADP [in] + phosphate [in] + H+ [in] (EC 3.6.3.5; RXN0-5205)
   enzyme: Zn2+-exporting ATPase, encoded by 1142; evidence: computational
- ATP [in] + L-aspartate [out] + H2O [in] => L-aspartate [in] + ADP [in] + phosphate [in] + H+ [in] (EC 3.6.3.21; TRANS-RXN0-222)
   enzyme: transport of L-aspartate, encoded by 67343; evidence: computational
- a polar amino acid [out] + H2O [in] + ATP [in] <=> a polar amino acid [in] + phosphate [in] + ADP [in] (EC 3.6.3.21; 3.6.3.21-RXN)
   enzyme: Polar-amino-acid-transporting ATPase, encoded by 67343; evidence: computational
- sulfate [out] + ATP [in] + H2O [in] => sulfate [in] + ADP [in] + phosphate [in] + H+ [in] (EC 3.6.3.25; 3.6.3.25-RXN)
   enzyme: Sulfate-transporting ATPase, encoded by 21185, 11591, 34340, 12892, 20365, 27643, 17549, 35453, 31416, 14971; evidence: computational
- Cd2+ [out] + ATP [out] + H2O [out] <=> Cd2+ [in] + ADP [out] + phosphate [out] + H+ [out] (EC 3.6.3.46; 3.6.3.46-RXN)
   enzyme: Cadmium-transporting ATPase, encoded by 16797, 68329, 1188, 28213, 37959, 11140, 11092, 64143, 13482, 65398, 56678, 15674, 38139, 16096, 40831, 56214, 37130, 31309, 13405, 53349; evidence: computational
- ammonium [out] => ammonium [in] (RXN-9615)
   enzyme: ammonium transporter, encoded by 47532; evidence: computational
- thiamine diphosphate [in] + phosphate [in] + n H+ [out] => thiamine triphosphate [in] + H2O [in] + n H+ [in] (RXN0-7041)
   enzyme: thiamin triphosphate synthase, encoded by 48924; evidence: computational
- maltose [out] + ATP [in] + H2O [in] => maltose [in] + ADP [in] + phosphate [in] + H+ [in] (EC 3.6.3.19; 3.6.3.19-RXN)
   enzyme: Maltose-transporting ATPase, encoded by 60997; evidence: computational
- Mg2+ [out] + ATP [in] + H2O [in] => Mg2+ [in] + ADP [in] + phosphate [in] + H+ [in] (EC 3.6.3.2; 3.6.3.2-RXN)
   enzyme: Magnesium-importing ATPase, encoded by 39500; evidence: computational
- arsenite [in] + H2O [in] + ATP [in] => arsenite [out] + phosphate [in] + ADP [in] + H+ [in] (EC 3.6.3.16; 3.6.3.16-RXN)
   enzyme: arsenite-translocating ATPase, encoded by 22859, 29034; evidence: computational
- Ca2+ [out] + ATP [out] + H2O [out] <=> Ca2+ [in] + ADP [out] + phosphate [out] + H+ [out] (EC 3.6.3.8; 3.6.3.8-RXN)
   enzyme: calcium-transporting ATPase, encoded by 31297, 13828, 26789, 66699, 44195; evidence: computational
- lipid A-core [in] + ATP [in] + H2O [in] => lipid A-core [out] + ADP [in] + phosphate [in] + H+ [in] (EC 7.5.2.6; TRANS-RXN-236)
   enzyme: ATP-dependent lipid A-core flippase, encoded by 21188; evidence: computational
- ATP [out] + ADP [in] + phosphate [in] => ATP [in] + ADP [out] + phosphate [out] (TRANS-RXN-243)
   enzyme: ATP/ADP transporter (ATP import to stroma), encoded by 26128, 11622, 1824; evidence: computational
- a lipopolysaccharide [in] + H2O [in] + ATP [in] => a lipopolysaccharide [out] + phosphate [in] + ADP [in] + H+ [in] (EC 3.6.3.39; 3.6.3.39-RXN)
   enzyme: ATP-dependent lipopolysaccharide flippase, encoded by 21188; evidence: computational
- sn-glycerol 3-phosphate [out] + ATP [in] + H2O [in] <=> sn-glycerol 3-phosphate [in] + ADP [in] + phosphate [in] + H+ [in] (EC 3.6.3.20; 3.6.3.20-RXN)
   enzyme: Glycerol-3-phosphate-transporting ATPase, encoded by 11131; evidence: computational
- a siderophore-bound Fe(III) [out] + H2O [in] + ATP [in] => a siderophore-bound Fe(III) [in] + phosphate [in] + ADP [in] + H+ [in] (EC 3.6.3.34; 3.6.3.34-RXN)
   enzyme: Iron-chelate-transporting ATPase, encoded by 53156, 28337, 31176, 55049; evidence: computational
- ATP [in] + a ferric hydroxamate complex [out] + H2O [in] => ADP [in] + phosphate [in] + a ferric hydroxamate complex [in] (EC 3.6.3.34; ABC-11-RXN)
   enzyme: iron (III) hydroxamate ABC transporter, encoded by 53156, 28337, 31176, 55049; evidence: computational
- a Coα-[α-(5,6-dimethylbenzimidazolyl)]-cobamide [out] + H2O [in] + ATP [in] <=> a Coα-[α-(5,6-dimethylbenzimidazolyl)]-cobamide [in] + phosphate [in] + ADP [in] (EC 3.6.3.33; 3.6.3.33-RXN)
   enzyme: Vitamin B12-transporting ATPase, encoded by 36047; evidence: computational
- a phospholipid [in] + ATP [in] + H2O [in] => a phospholipid [out] + ADP [in] + phosphate [in] + H+ [in] (EC 3.6.3.1; 3.6.3.1-RXN)
   enzyme: Phospholipid-translocating ATPase, encoded by 21188, 65278, 55286, 38292; evidence: computational
- Cu+ [in] + ATP [in] + H2O [in] <=> Cu+ [out] + ADP [in] + phosphate [in] + H+ [in] (EC 3.6.3.54; RXN-14455)
   enzyme: Cu(+) exporting ATPase, encoded by 59206, 47590, 54290; evidence: computational
- a monosaccharide [out] + H2O [in] + ATP [in] <=> a monosaccharide [in] + phosphate [in] + ADP [in] (EC 3.6.3.17; 3.6.3.17-RXN)
   enzyme: Monosaccharide-transporting ATPase, encoded by 11258, 66913, 34798; evidence: computational
- H2O [in] + ATP [in] + D-methionine [out] => phosphate [in] + ADP [in] + D-methionine [in] + H+ [in] (EC 7.4.2.11; TRANS-RXN0-202)
   enzyme: methionine transport, encoded by 55395; evidence: computational
- L-cysteine [in] + ATP [in] + H2O [in] => L-cysteine [out] + ADP [in] + phosphate [in] + H+ [in] (EC 3.6.3.21; RXN0-3)
   enzyme: L-cysteine exporter, encoded by 48534; evidence: computational
- H2O [in] + ATP [in] + L-methionine [out] => phosphate [in] + ADP [in] + L-methionine [in] + H+ [in] (EC 7.4.2.11; RXN0-4522)
   enzyme: methionine transport, encoded by 55395; evidence: computational
- glutathione [in] + ATP [in] + H2O [in] => glutathione [out] + ADP [in] + phosphate [in] + H+ [in] (EC 3.6.3; RXN0-21)
   enzyme: glutathione exporter, encoded by 48534; evidence: computational
- ATP [in] + D-ribopyranose [out] + H2O [in] => ADP [in] + phosphate [in] + D-ribopyranose [in] + H+ [in] (EC 3.6.3.17; ABC-28-RXN)
   enzyme: transport of D-ribose, encoded by 34798; evidence: computational
- L-methionine S-oxide [out] + H2O [in] + ATP [in] => L-methionine S-oxide [in] + phosphate [in] + H+ [in] + ADP [in] (TRANS-RXN0-511)
   enzyme: L-methionine S-oxide transport, encoded by 55395; evidence: computational
- N-acetyl-DL-methionine [out] + H2O [in] + ATP [in] => N-acetyl-DL-methionine [in] + ADP [in] + phosphate [in] + H+ [in] (TRANS-RXN0-510)
   enzyme: N-acetyl-DL-methionine transport, encoded by 55395; evidence: computational
- ATP [in] + phosphate [out] + H2O [in] => ADP [in] + 2 phosphate [in] + H+ [in] (EC 3.6.3.27; ABC-27-RXN)
   enzyme: transport of phosphate, encoded by 19750, 54617, 57888, 56561, 16544, 27773, 47058, 36529; evidence: computational
- ATP [in] + putrescine [out] + H2O [in] => ADP [in] + phosphate [in] + putrescine [in] + H+ [in] (EC 3.6.3.31; ABC-25-RXN)
   enzyme: transport of putresince, encoded by 10367; evidence: computational
- a xenobiotic [in] + H2O [in] + ATP [in] <=> a xenobiotic [out] + phosphate [in] + ADP [in] (EC 3.6.3.44; 3.6.3.44-RXN)
   enzyme: Xenobiotic-transporting ATPase, encoded by 21191, 46284, 45222, 52664, 38242, 38676, 19802, 64664, 19564, 35186; evidence: computational
- an (aminoalkyl)phosphonate [out] + ATP [in] + H2O [in] => an (aminoalkyl)phosphonate [in] + ADP [in] + phosphate [in] + H+ [in] (EC 7.3.2.2; TRANS-RXN-238)
   enzyme: aminoalkylphosphonate ABC transporter, encoded by 1342, 57645, 45983; evidence: computational
- ATP [in] + H2O [in] + an alkylphosphonate [out] <=> ADP [in] + phosphate [in] + an alkylphosphonate [in] + H+ [in] (EC 3.6.3.28; ABC-23-RXN)
   enzyme: alkylphosphonate ABC transporter, encoded by 1342, 57645, 45983; evidence: computational
- a quaternary ammonium compound [out] + H2O [in] + ATP [in] => a quaternary ammonium compound [in] + phosphate [in] + ADP [in] + H+ [in] (EC 3.6.3.32; RXN-8638)
   enzyme: transport of a quarternary amine, encoded by 42319; evidence: computational
- ATP [in] + L-alanyl-γ-D-glutamyl-meso-diaminopimelate [out] + H2O [in] => L-alanyl-γ-D-glutamyl-meso-diaminopimelate [in] + ADP [in] + phosphate [in] + H+ [in] (EC 7.4.2.6; TRANS-RXN0-268)
   enzyme: Transport of L-Ala-D-Glu-meso-A2pm, encoded by 38605; evidence: computational
- Cu2+ [out] + ATP [out] + H2O [out] <=> Cu2+ [in] + ADP [out] + phosphate [out] + H+ [out] (EC 3.6.3; TRANS-RXN-178)
   enzyme: Cu transporting P-type ATPase, encoded by 66857, 28011, 54290; evidence: computational
- Ca2+ [in] + ATP [in] + H2O [in] <=> Ca2+ [out] + ADP [in] + phosphate [in] + H+ [in] (EC 3.6.3; TRANS-RXN-194)
   enzyme: calmodulin-stimulated calcium-ATPase, encoded by 31297; evidence: computational
- a long-chain fatty acyl-CoA + H2O + ATP <=> a long-chain fatty acyl-CoA + phosphate + ADP + H+ (EC 3.6.3.47; 3.6.3.47-RXN; transport across a membrane, sides not stored in this copy)
   enzyme: Fatty-acyl-CoA-transporting ATPase, encoded by 11586, 16703, 65142, 27109; evidence: computational
- H+ [out] + a tripeptide [out] => H+ [in] + a tripeptide [in] (TRANS-RXN0-267)
   enzyme: transport of a tripeptide, encoded by 44614; evidence: computational
- a dipeptide [out] + H+ [out] => a dipeptide [in] + H+ [in] (TRANS-RXN0-288)
   enzyme: Transport of a dipeptide, encoded by 44614; evidence: computational
- H+ [out] + aldehydo-L-galactonate [out] => aldehydo-L-galactonate [in] + H+ [in] (TRANS-RXN0-227)
   enzyme: galactonate:H+ symporter, encoded by 39752; evidence: computational
- selenate [out] + H2O [in] + ATP [in] => selenate [in] + ADP [in] + phosphate [in] + H+ [in] (TRANS-RXN0-478)
   enzyme: selenate ABC transporter, encoded by 21163, 57848, 3520; evidence: computational
- selenite [out] + H2O [in] + ATP [in] => selenite [in] + ADP [in] + phosphate [in] + H+ [in] (TRANS-RXN0-479)
   enzyme: selenite ABC transporter, encoded by 21163, 57848, 3520; evidence: computational
- K+ [in] => K+ [out] (TRANS-RXN-190)
   enzyme: potassium transporter, encoded by 1026; evidence: computational
- ATP [in] + thiosulfate [out] + H2O [in] => ADP [in] + phosphate [in] + thiosulfate [in] + H+ [in] (EC 3.6.3.25; ABC-7-RXN)
   enzyme: thiosulfate ABC transporter, encoded by 21163, 57848, 3520; evidence: computational
- acetate [out] + H+ [out] <=> acetate [in] + H+ [in] (TRANS-RXN0-571)
   enzyme: acetate:H+ symporter, encoded by 65361, 44355; evidence: computational
- H+ [out] + L-methionine [in] => H+ [in] + L-methionine [out] (RXN0-7050)
   enzyme: Transport of L-methionine, encoded by 21165; evidence: computational
- 2 H+ [out] + succinate [out] <=> 2 H+ [in] + succinate [in] (TRANS-RXN-121)
   enzyme: transport of succinate, encoded by 65361, 44355; evidence: computational
- H+ [out] + L-leucine [in] => H+ [in] + L-leucine [out] (TRANS-RXN0-270)
   enzyme: leucine exporter, encoded by 21165; evidence: computational
- Fe3+ [out] + ATP [in] + H2O [in] <=> Fe3+ [in] + ADP [in] + phosphate [in] + H+ [in] (EC 3.6.3.30; 3.6.3.30-RXN)
   enzyme: Fe(3+)-transporting ATPase, encoded by 14575, 16269; evidence: computational
- Mn2+ [out] + ATP [in] + H2O [in] <=> Mn2+ [in] + ADP [in] + phosphate [in] + H+ [in] (EC 3.6.3.35; 3.6.3.35-RXN)
   enzyme: Manganese-transporting ATPase, encoded by 66699; evidence: computational
- glucose [in] => glucose [out] (RXN-14352)
   enzyme: glucose transporter, encoded by 10278, 32675; evidence: computational
- molybdate [out] + ATP [in] + H2O [in] <=> molybdate [in] + ADP [in] + phosphate [in] + H+ [in] (EC 3.6.3.29; 3.6.3.29-RXN)
   enzyme: Molybdate-transporting ATPase, encoded by 62823; evidence: computational
- Cu2+ [in] + ATP [in] + H2O [in] => Cu2+ [out] + ADP [in] + phosphate [in] + H+ [in] (EC 3.6.3.4; 3.6.3.4-RXN)
   enzyme: copper-transporting ATPase, encoded by 28011, 59206, 47590, 54290; evidence: computational
- ATP [in] + L-arginine [out] + H2O [in] => ADP [in] + phosphate [in] + L-arginine [in] + H+ [in] (EC 3.6.3.21; ABC-4-RXN)
   enzyme: L-arginine transporter, encoded by 27760; evidence: computational
